Organism: Corynebacterium aquilae DSM 44791. Proteins placed by automatic annotation (unreviewed entries).

Sub-pathway: (S)-dihydroorotate from bicarbonate
Step 1 of 3: carbamoyl-phosphate synthase (glutamine-hydrolyzing) (EC 6.3.5.5); glutaminase (EC 3.5.1.2). Genes: carA (CAQU_06885, A0A1L7CG72)
  hydrogencarbonate + L-glutamine + 2 ATP + H2O = carbamoyl phosphate + L-glutamate + 2 ADP + phosphate + 2 H(+) [RHEA:18633]
  L-glutamine + H2O = L-glutamate + NH4(+) [RHEA:15889]
Step 1 of 3: carbamoyl-phosphate synthase (glutamine-hydrolyzing) (EC 6.3.5.5); carbamoyl-phosphate synthase (ammonia) (EC 6.3.4.16). Genes: carB (CAQU_06880, A0A1L7CG61)
  hydrogencarbonate + L-glutamine + 2 ATP + H2O = carbamoyl phosphate + L-glutamate + 2 ADP + phosphate + 2 H(+) [RHEA:18633]
  hydrogencarbonate + NH4(+) + 2 ATP = carbamoyl phosphate + 2 ADP + phosphate + 2 H(+) [RHEA:18029]
Step 2 of 3: aspartate carbamoyltransferase (EC 2.1.3.2). Genes: pyrB (CAQU_06895, A0A1L7CG41)
  carbamoyl phosphate + L-aspartate = N-carbamoyl-L-aspartate + phosphate + H(+) [RHEA:20013]
Step 3 of 3: dihydroorotase (EC 3.5.2.3). Genes: pyrC (CAQU_06890, A0A1L7CG76)
  (S)-dihydroorotate + H2O = N-carbamoyl-L-aspartate + H(+) [RHEA:24296]

Sub-pathway: orotate from (S)-dihydroorotate (quinone route)
Step 1 of 1: dihydroorotate dehydrogenase (quinone) (EC 1.3.5.2). Genes: pyrD (CAQU_06430, A0A1L7CG13)
  (S)-dihydroorotate + a quinone = orotate + a quinol [RHEA:30187]

Sub-pathway: UMP from orotate
Step 1 of 2: orotate phosphoribosyltransferase (EC 2.4.2.10). Genes: pyrE (CAQU_11375, A0A1L7CI65)
  orotidine 5'-phosphate + diphosphate = orotate + 5-phospho-alpha-D-ribose 1-diphosphate [RHEA:10380]
Step 2 of 2: orotidine-5'-phosphate decarboxylase (EC 4.1.1.23). Genes: pyrF (CAQU_06875, A0A1L7CG78)
  orotidine 5'-phosphate + H(+) = UMP + CO2 [RHEA:11596]

Pathway: UMP biosynthesis via de novo pathway (pyrimidine metabolism) in Corynebacterium aquilae DSM 44791.
